A KEGG organism pathway
Organism: Stomoxys calcitrans (stable fly) (Eukaryotes > Animals > Insects > Diptera)
The steps and any description are KEGG's general ones. This genome's genes are matched to them by orthology.
Only part of this genome's gene assignments is listed here.

Reactions:
  (Glc)3 (GlcNAc)2 (Man)9 (PP-Dol)1 + Protein asparagine => Dolichyl diphosphate + (Glc)3 (GlcNAc)2 (Man)9 (Asn)1. Protein asparagine + G00008 <=> Dolichyl diphosphate + G00009 (R05976, EC 2.4.99.18). Catalysed by dolichyl-diphosphooligosaccharide---protein glycosyltransferase subunit 4: 106080508; dolichyl-diphosphooligosaccharide---protein glycosyltransferase: Stt3B (106088919), Stt3A (106090671); dolichyl-diphosphooligosaccharide---protein glycosyltransferase subunit 1 (ribophorin I): 106087445; dolichyl-diphosphooligosaccharide---protein glycosyltransferase subunit 2 (ribophorin II): OstDelta (106087605); dolichyl-diphosphooligosaccharide---protein glycosyltransferase subunit DAD1/OST2: Dad1 (106094445); dolichyl-diphosphooligosaccharide---protein glycosyltransferase subunit DDOST/WBP1: Ost48 (106091265); dolichyl-diphosphooligosaccharide---protein glycosyltransferase subunit MAGT1/TUSC3: Ostgamma (106086002); oligosaccharyltransferase complex subunit OSTC: 106092435; transmembrane protein 258: kud (106094594); dolichyl-diphosphooligosaccharide--protein glycosyltransferase subunit KCP2: 106080955.
  (GlcNAc)2 (Man)9 (Asn)1 => (GlcNAc)2 (Man)8 (Asn)1. H2O + G00011 <=> D-Mannose + G10694 (R06722, EC 3.2.1.209). Catalysed by endoplasmic reticulum Man9GlcNAc2 1,2-alpha-mannosidase: alpha-Man-Ib (106095719).
  (GlcNAc)2 (Man)8 (Asn)1 => (GlcNAc)2 (Man)5 (Asn)1. G10694 + 3 H2O <=> G00012 + 3 D-Mannose (R12479, EC 3.2.1.113). Catalysed by mannosyl-oligosaccharide alpha-1,2-mannosidase: alpha-Man-Ia (106085499).
  (GlcNAc)2 (Man)5 (Asn)1 => (GlcNAc)3 (Man)5 (Asn)1. UDP-N-acetyl-D-glucosamine + G00012 <=> UDP + G00013 (R05983, EC 2.4.1.101). Catalysed by alpha-1,3-mannosyl-glycoprotein beta-1,2-N-acetylglucosaminyltransferase: 106095035.
  (GlcNAc)3 (Man)5 (Asn)1 => (GlcNAc)3 (Man)3 (Asn)1. G00013 + 2 H2O <=> G00014 + 2 alpha-D-Mannose (R05984, EC 3.2.1.114). Catalysed by alpha-mannosidase II: alpha-Man-IIa (106086721).
  (GlcNAc)3 (Man)3 (Asn)1 => (GlcNAc)4 (Man)3 (Asn)1. UDP-N-acetyl-D-glucosamine + G00014 <=> UDP + G00015 (R05985, EC 2.4.1.143). Catalysed by alpha-1,6-mannosyl-glycoprotein beta-1,2-N-acetylglucosaminyltransferase: Mgat2 (106081856).
  (GlcNAc)4 (Man)3 (Asn)1 => Core fucose. GDP-L-fucose + G00015 <=> GDP + Core fucose (R05988, EC 2.4.1.68). Catalysed by glycoprotein 6-alpha-L-fucosyltransferase: FucT6 (106088110).
  (GlcNAc)4 (Man)3 (Xyl)1 (Asn)1 => (GlcNAc)4 (LFuc)1 (Man)3 (Xyl)1 (Asn)1. GDP-L-fucose + G00179 <=> GDP + G13056 (R09318, EC 2.4.1.214). Catalysed by glycoprotein 3-alpha-L-fucosyltransferase: FucTA (106092729).
  (GlcNAc)3 (Man)3 (Asn)1 => (GlcNAc)3 (LFuc)1 (Man)3 (Asn)1. GDP-L-fucose + G00014 <=> GDP + G10770 (R09319, EC 2.4.1.68). Catalysed by glycoprotein 6-alpha-L-fucosyltransferase: FucT6.
  (Gal)1 (GlcNAc)3 (LFuc)1 (Man)3 (Asn)1 => (Gal)1 (GlcNAc)2 (LFuc)1 (Man)3 (Asn)1. G13057 + H2O <=> N-Acetyl-D-glucosamine + G13058 (R09323, EC 3.2.1.52). Catalysed by hexosaminidase: 106096396.
  (Gal)1 (GlcNAc)2 (LFuc)1 (Man)3 (Asn)1 => (Gal)1 (GlcNAc)2 (LFuc)2 (Man)3 (Asn)1. GDP-L-fucose + G13058 <=> GDP + G13059 (R09324, EC 2.4.1.-). Catalysed by alpha-1,3-fucosyltransferase: 106092707.
  (GlcNAc)3 (LFuc)1 (Man)3 (Asn)1 => (GlcNAc)3 (LFuc)2 (Man)3. GDP-L-fucose + G10770 <=> GDP + G05477 (R11318, EC 2.4.1.214). Catalysed by glycoprotein 3-alpha-L-fucosyltransferase: FucTA.
  (GlcNAc)3 (LFuc)2 (Man)3 => (GlcNAc)2 (LFuc)2 (Man)3 (Asn)1. G05477 + H2O <=> G10920 + N-Acetyl-D-glucosamine (R11317, EC 3.2.1.52). Catalysed by beta-hexosaminidase Fdl: 106082749.
  UDP-N-acetyl-D-glucosamine + N-Acetyl-D-glucosaminyldiphosphodolichol <=> UDP + N,N'-Chitobiosyldiphosphodolichol (R05970, EC 2.4.1.141). Catalysed by beta-1,4-N-acetylglucosaminyltransferase: Alg13 (106084160); beta-1,4-N-acetylglucosaminyltransferase: Alg14 (106085033).
  GDP-D-mannose + N,N'-Chitobiosyldiphosphodolichol <=> GDP + G00003 (R05972, EC 2.4.1.142). Catalysed by beta-1,4-mannosyltransferase: Alg1 (106081613).
  GDP-D-mannose + G00003 <=> GDP + G00004 (R05973, EC 2.4.1.132). Catalysed by alpha-1,3/alpha-1,6-mannosyltransferase: Alg2 (106090784).
  UDP-N-acetyl-D-glucosamine + G00015 <=> UDP + G00020 (R05987, EC 2.4.1.145). Catalysed by alpha-1,3-mannosylglycoprotein beta-1,4-N-acetylglucosaminyltransferase A/B: Mgat4a (106094012).
  G00005 + GDP-D-mannose <=> G10526 + GDP (R06127, EC 2.4.1.131). Catalysed by alpha-1,2-mannosyltransferase: Alg11 (106088058).
  G10526 + GDP-D-mannose <=> G00006 + GDP (R06128, EC 2.4.1.131). Catalysed by alpha-1,2-mannosyltransferase: Alg11.
  GDP-D-mannose + G00004 <=> GDP + G00005 (R06238, EC 2.4.1.257). Catalysed by alpha-1,3/alpha-1,6-mannosyltransferase: Alg2.
  Dolichyl phosphate D-mannose + G00006 <=> Dolichyl phosphate + G10595 (R06258, EC 2.4.1.258). Catalysed by alpha-1,3-mannosyltransferase: Alg3 (106087967).
  Dolichyl phosphate D-mannose + G10596 <=> Dolichyl phosphate + G10597 (R06260, EC 2.4.1.260). Catalysed by alpha-1,6-mannosyltransferase: Alg12 (106093557).
  Dolichyl phosphate D-mannose + G10597 <=> Dolichyl phosphate + G00007 (R06261, EC 2.4.1.261). Catalysed by alpha-1,2-mannosyltransferase: Alg9 (106080401).

Interactions and regulation (reference wiring, genes placed by orthology):
  Key: -> activation, -| inhibition, => induced expression, =| repressed expression, --- binding, -+- dissociation, ..> indirect effect, -/- lost interaction, ... state change.
  alpha-Man-Ib is linked to alpha-Man-Ia (relation type not given)
  alpha-Man-Ia is linked to 106095035 [MGAT1] (relation type not given)
  106095035 [MGAT1] is linked to alpha-Man-IIa (relation type not given)
  alpha-Man-IIa is linked to Mgat2 (relation type not given)
  FucTA is linked to Hexo2/Hexo1/106081272 [HEXA_B] (relation type not given)

Other genes on the map:
  106081272: hexosaminidase [K12373; EC 3.2.1.52]
  Hexo2 (106093855): hexosaminidase [K12373; EC 3.2.1.52]
  Hexo1 (106095270): hexosaminidase [K12373; EC 3.2.1.52]

Name of this pathway: Various types of N-glycan biosynthesis - Stomoxys calcitrans (stable fly)
KEGG pathway scac00513
Class: Metabolism > Glycan biosynthesis and metabolism

Modules complete in this genome:
  N-glycosylation by oligosaccharyltransferase (M00072)
